# Steroid degradation - Diaphorobacter aerolatus
KEGG pathway daer00984
Organism: Diaphorobacter aerolatus (Prokaryotes > Bacteria > Betaproteobacteria > Diaphorobacter)
Genes are placed on KEGG's reference pathway by orthology. The organism may not use every step.
Class: Metabolism > Xenobiotics biodegradation and metabolism

[Reactions]
  3-[(3aS,4S,5R,7aS)-5-Hydroxy-7a-methyl-1-oxooctahydro-1H-inden-4-yl]-3-oxopropanoyl-CoA => Acetyl-CoA + (3aS,4S,5R,7aS)-5-Hydroxy-7a-methyl-1-oxooctahydro-1H-indene-4-carboxyl-CoA. 3-[(3aS,4S,5R,7aS)-5-Hydroxy-7a-methyl-1-oxooctahydro-1H-inden-4-yl]-3-oxopropanoyl-CoA + CoA <=> (3aS,4S,5R,7aS)-5-Hydroxy-7a-methyl-1-oxooctahydro-1H-indene-4-carboxyl-CoA + Acetyl-CoA (R13479, EC 2.3.1.16). Catalysed by acetyl-CoA acyltransferase: H9K75_08845, H9K75_23165.
  9-Carboxy-6-methyl-3,7-dioxononanoyl-CoA => Acetyl-CoA + 7-Carboxy-4-methyl-5-oxoheptanoyl-CoA. 9-Carboxy-6-methyl-3,7-dioxononanoyl-CoA + CoA <=> 7-Carboxy-4-methyl-5-oxoheptanoyl-CoA + Acetyl-CoA (R13483, EC 2.3.1.16). Catalysed by acetyl-CoA acyltransferase: H9K75_08845, H9K75_23165.
  (25R)-3-Oxocholest-4-en-26-oyl-CoA <=> (25S)-3-Oxocholest-4-en-26-oyl-CoA (R13462, EC 5.1.99.4). Catalysed by alpha-methylacyl-CoA racemase: H9K75_06000, H9K75_11175, H9K75_21920.
  3,24-Dioxocholest-4-en-26-oyl-CoA => Propanoyl-CoA + 3-Oxochol-4-en-24-oyl-CoA. 3,24-Dioxocholest-4-en-26-oyl-CoA + CoA <=> 3-Oxochol-4-en-24-oyl-CoA + Propanoyl-CoA (R13467, EC 2.3.1.16). Catalysed by acetyl-CoA acyltransferase: H9K75_08845, H9K75_23165.
  3,22-Dioxochol-4-en-24-oyl-CoA => Acetyl-CoA + 3-Oxopregnene-20-carboxyl-CoA. 3,22-Dioxochol-4-en-24-oyl-CoA + CoA <=> 3-Oxopregnene-20-carboxyl-CoA + Acetyl-CoA (R13471, EC 2.3.1.16). Catalysed by acetyl-CoA acyltransferase: H9K75_08845, H9K75_23165.
